Organism: Panicum hallii
Source: MapMan bin assignment (PLAZA 5.0)

Biosynthetic protein (1):
Pahal.4G068300

Hydoxyethylthiazole kinase (1):
Pahal.5G359600

MapMan bin: Coenzyme metabolism > thiamine pyrophosphate biosynthesis > thiazole biosynthesis
Identifier: 7.2.2
Parent bin: Coenzyme metabolism > thiamine pyrophosphate biosynthesis
Child terms with annotated genes: Coenzyme metabolism > thiamine pyrophosphate biosynthesis > thiazole biosynthesis > biosynthetic protein (Thi4) (1); Coenzyme metabolism > thiamine pyrophosphate biosynthesis > thiazole biosynthesis > hydoxyethylthiazole kinase (1)
